Pathway: Glycerophospholipid metabolism - Fusarium vanettenii
KEGG pathway nhe00564
Organism: Fusarium vanettenii (Eukaryotes > Fungi > Ascomycetes > Sordariomycetes)
Projected from a reference pathway through KEGG orthologs, so not all of it need apply to this organism.
Class: Metabolism > Lipid metabolism

## Phosphatidylcholine (PC) biosynthesis, PE => PC (module M00091, complete in this genome)
1) Phosphatidylethanolamine => Phosphatidyl-N-methylethanolamine. S-Adenosyl-L-methionine + Phosphatidylethanolamine <=> S-Adenosyl-L-homocysteine + Phosphatidyl-N-methylethanolamine (R02056, EC 2.1.1.17). Catalysed by phosphatidylethanolamine/phosphatidyl-N-methylethanolamine N-methyltransferase: NECHADRAFT_103763; phosphatidylethanolamine N-methyltransferase: NECHADRAFT_76384.
2) Phosphatidyl-N-methylethanolamine => Phosphatidyl-N-dimethylethanolamine. S-Adenosyl-L-methionine + Phosphatidyl-N-methylethanolamine <=> S-Adenosyl-L-homocysteine + Phosphatidyl-N-dimethylethanolamine (R03424, EC 2.1.1.71). Catalysed by phosphatidylethanolamine/phosphatidyl-N-methylethanolamine N-methyltransferase: NECHADRAFT_103763.
3) Phosphatidyl-N-dimethylethanolamine => Phosphatidylcholine. S-Adenosyl-L-methionine + Phosphatidyl-N-dimethylethanolamine <=> S-Adenosyl-L-homocysteine + Phosphatidylcholine (R01320, EC 2.1.1.71). Catalysed by phosphatidylethanolamine/phosphatidyl-N-methylethanolamine N-methyltransferase: NECHADRAFT_103763.

## Phosphatidylethanolamine (PE) biosynthesis, ethanolamine => PE (module M00092, complete in this genome)
1) Ethanolamine => Ethanolamine phosphate. ATP + Ethanolamine <=> ADP + Ethanolamine phosphate (R01468, EC 2.7.1.82). Catalysed by ethanolamine kinase: NECHADRAFT_37289, NECHADRAFT_65412.
2) Ethanolamine phosphate => CDP-ethanolamine. CTP + Ethanolamine phosphate <=> Diphosphate + CDP-ethanolamine (R02038, EC 2.7.7.14). Catalysed by ethanolamine-phosphate cytidylyltransferase: NECHADRAFT_95867.
3) CDP-ethanolamine => Phosphatidylethanolamine. CDP-ethanolamine + 1,2-Diacyl-sn-glycerol <=> CMP + Phosphatidylethanolamine (R02057, EC 2.7.8.1). Catalysed by ethanolaminephosphotransferase: NECHADRAFT_103265, NECHADRAFT_35821.

## Phosphatidylethanolamine (PE) biosynthesis, PA => PS => PE (module M00093, complete in this genome)
1) Phosphatidate => CDP-diacylglycerol. CTP + Phosphatidate <=> Diphosphate + CDP-diacylglycerol (R01799, EC 2.7.7.41). Catalysed by phosphatidate cytidylyltransferase: NECHADRAFT_81432.
2) CDP-diacylglycerol => Phosphatidylserine. CDP-diacylglycerol + L-Serine <=> CMP + Phosphatidylserine (R01800, EC 2.7.8.8). Catalysed by CDP-diacylglycerol---serine O-phosphatidyltransferase: NECHADRAFT_59766.
3) Phosphatidylserine => Phosphatidylethanolamine. Phosphatidylserine <=> Phosphatidylethanolamine + CO2 (R02055, EC 4.1.1.65). Catalysed by phosphatidylserine decarboxylase: NECHADRAFT_101889, NECHADRAFT_34149, NECHADRAFT_49736, NECHADRAFT_64209, NECHADRAFT_69234.

## Phosphatidylcholine (PC) biosynthesis, choline => PC (module M00090, partly present)
1) Choline => Choline phosphate. ATP + Choline <=> ADP + Choline phosphate (R01021, EC 2.7.1.32). Catalysed by choline kinase: NECHADRAFT_76673.
2) Choline phosphate => CDP-choline. CTP + Choline phosphate <=> Diphosphate + CDP-choline (R01890, EC 2.7.7.15). Catalysed by choline-phosphate cytidylyltransferase: NECHADRAFT_100466.
3) CDP-choline => Phosphatidylcholine. Reaction R01321. No gene is listed for this step.

## Further reactions
  Acetylcholine => Choline. Acetylcholine + H2O <=> Choline + Acetate (R01026, EC 3.1.1.7). Catalysed by acetylcholinesterase: NECHADRAFT_46888, NECHADRAFT_55991, NECHADRAFT_56206, NECHADRAFT_86536, NECHADRAFT_87767.
  Phosphatidylcholine => Phosphatidate. Phosphatidylcholine + H2O <=> Phosphatidate + Choline (R01310, EC 3.1.4.4). Catalysed by phospholipase D1/2: NECHADRAFT_105470, NECHADRAFT_66296, NECHADRAFT_80347.
  Phosphatidate => 1,2-Diacyl-sn-glycerol. Phosphatidate + H2O <=> 1,2-Diacyl-sn-glycerol + Orthophosphate (R02239, EC 3.1.3.4). Catalysed by phosphatidate phosphatase LPIN: NECHADRAFT_57597; diacylglycerol diphosphate phosphatase / phosphatidate phosphatase: NECHADRAFT_85964, NECHADRAFT_91404.
  1,2-Diacyl-sn-glycerol => Diacylglycerylhomoserine. 1,2-Diacyl-sn-glycerol + S-Adenosyl-L-methionine <=> Diacylglycerylhomoserine + 5'-Methylthioadenosine (R09072). Catalysed by betaine lipid synthase: NECHADRAFT_31251.
  Diacylglycerylhomoserine => Diacylglyceryl-N,N,N-trimethylhomoserine. Diacylglycerylhomoserine + 3 S-Adenosyl-L-methionine <=> Diacylglyceryl-N,N,N-trimethylhomoserine + 3 S-Adenosyl-L-homocysteine (R09073). Catalysed by betaine lipid synthase: NECHADRAFT_31251.
  1,2-Diacyl-sn-glycerol => Phosphatidate. CTP + 1,2-Diacyl-sn-glycerol <=> CDP + Phosphatidate (R09944, EC 2.7.1.174). Catalysed by diacylglycerol kinase (CTP): NECHADRAFT_4054.
  Phosphatidylcholine => Choline phosphate + 1,2-Diacyl-sn-glycerol. Phosphatidylcholine + H2O <=> 1,2-Diacyl-sn-glycerol + Choline phosphate (R01312, EC 3.1.4.3). Catalysed by phospholipase C: NECHADRAFT_87247.
  Phosphatidylcholine => 1-Acyl-sn-glycero-3-phosphocholine. Phosphatidylcholine + H2O <=> 1-Acyl-sn-glycero-3-phosphocholine + Fatty acid (R01315, EC 3.1.1.4). Catalysed by TAG lipase / steryl ester hydrolase / phospholipase A2 / LPA acyltransferase: NECHADRAFT_48024; cytosolic phospholipase A2: NECHADRAFT_53807, NECHADRAFT_72303.
  1-Acyl-sn-glycero-3-phosphocholine => Phosphatidylcholine. Acyl-CoA + 1-Acyl-sn-glycero-3-phosphocholine <=> CoA + Phosphatidylcholine (R01318, EC 2.3.1.23). Catalysed by lysophospholipid acyltransferase: NECHADRAFT_70470.
  1-Acyl-sn-glycero-3-phosphocholine => sn-Glycero-3-phosphocholine. 1-Acyl-sn-glycero-3-phosphocholine + H2O <=> sn-Glycero-3-phosphocholine + Fatty acid (R02746, EC 3.1.1.5). Catalysed by lysophospholipase I: NECHADRAFT_69668; lysophospholipid hydrolase: NECHADRAFT_63972.
  sn-Glycero-3-phosphocholine => sn-Glycerol 3-phosphate + Choline. sn-Glycero-3-phosphocholine + H2O <=> Choline + sn-Glycerol 3-phosphate (R01030, EC 3.1.4.46). Catalysed by glycerophosphoryl diester phosphodiesterase: NECHADRAFT_71584; glycerophosphodiester phosphodiesterase: NECHADRAFT_89788.
  sn-Glycerol 3-phosphate <=> Glycerone phosphate. sn-Glycerol 3-phosphate + NAD+ <=> Glycerone phosphate + NADH + H+ (R00842, EC 1.1.1.8). Catalysed by glycerol-3-phosphate dehydrogenase (NAD+): NECHADRAFT_76134.
  Acylglycerone phosphate => 1-Acyl-sn-glycerol 3-phosphate. 1-Acyl-sn-glycerol 3-phosphate + NADP+ <=> Acylglycerone phosphate + NADPH + H+ (R02756, EC 1.1.1.101). Catalysed by 1-acylglycerone phosphate reductase: NECHADRAFT_103294, NECHADRAFT_75956, NECHADRAFT_82446, NECHADRAFT_86494, NECHADRAFT_88119.
  1-Acyl-sn-glycerol 3-phosphate => Phosphatidate. Phosphatidate + CoA <=> 1-Acyl-sn-glycerol 3-phosphate + Acyl-CoA (R02241, EC 2.3.1.51). Catalysed by lysophosphatidate acyltransferase: NECHADRAFT_60468; lysophospholipid acyltransferase: NECHADRAFT_70470; TAG lipase / steryl ester hydrolase / phospholipase A2 / LPA acyltransferase: NECHADRAFT_48024; 1-acylglycerol-3-phosphate O-acyltransferase: NECHADRAFT_64266.
  sn-Glycerol 3-phosphate <=> Glycerone phosphate. sn-Glycerol 3-phosphate + FAD <=> Glycerone phosphate + FADH2 (R00848, EC 1.1.5.3). Catalysed by glycerol-3-phosphate dehydrogenase: NECHADRAFT_71267, NECHADRAFT_78459.
  sn-Glycerol 3-phosphate => 1-Acyl-sn-glycerol 3-phosphate. sn-Glycerol 3-phosphate + Acyl-CoA <=> 1-Acyl-sn-glycerol 3-phosphate + CoA (R00851, EC 2.3.1.15). Catalysed by glycerol-3-phosphate O-acyltransferase / dihydroxyacetone phosphate acyltransferase: NECHADRAFT_67309.
  2-Acyl-sn-glycero-3-phosphocholine => sn-Glycero-3-phosphocholine. 2-Acyl-sn-glycero-3-phosphocholine + H2O <=> sn-Glycero-3-phosphocholine + Fatty acid (R02747, EC 3.1.1.5). Catalysed by lysophospholipid hydrolase: NECHADRAFT_63972.
  Phosphatidylethanolamine => Phosphatidate. Phosphatidylethanolamine + H2O <=> Ethanolamine + Phosphatidate (R02051, EC 3.1.4.4). Catalysed by phospholipase D1/2: NECHADRAFT_105470, NECHADRAFT_66296, NECHADRAFT_80347.
  Phosphatidylethanolamine => Ethanolamine phosphate + 1,2-Diacyl-sn-glycerol. Phosphatidylethanolamine + H2O <=> 1,2-Diacyl-sn-glycerol + Ethanolamine phosphate (R02052, EC 3.1.4.3). Catalysed by phospholipase C: NECHADRAFT_87247.
  Phosphatidylethanolamine => 1-Acyl-sn-glycero-3-phosphoethanolamine. Phosphatidylethanolamine + H2O <=> 1-Acyl-sn-glycero-3-phosphoethanolamine + Fatty acid (R02053, EC 3.1.1.4). Catalysed by TAG lipase / steryl ester hydrolase / phospholipase A2 / LPA acyltransferase: NECHADRAFT_48024; cytosolic phospholipase A2: NECHADRAFT_53807, NECHADRAFT_72303.
  1-Acyl-sn-glycero-3-phosphoethanolamine => sn-Glycero-3-phosphoethanolamine. 1-Acyl-sn-glycero-3-phosphoethanolamine + H2O <=> Fatty acid + sn-Glycero-3-phosphoethanolamine (R03416, EC 3.1.1.5). Catalysed by lysophospholipase I: NECHADRAFT_69668; lysophospholipid hydrolase: NECHADRAFT_63972.
  sn-Glycero-3-phosphoethanolamine => Ethanolamine + sn-Glycerol 3-phosphate. sn-Glycero-3-phosphoethanolamine + H2O <=> Ethanolamine + sn-Glycerol 3-phosphate (R01470, EC 3.1.4.46). Catalysed by glycerophosphoryl diester phosphodiesterase: NECHADRAFT_71584; glycerophosphodiester phosphodiesterase: NECHADRAFT_89788.
  1-Acyl-sn-glycero-3-phosphoethanolamine => Phosphatidylethanolamine. Phosphatidylethanolamine + CoA <=> 1-Acyl-sn-glycero-3-phosphoethanolamine + Acyl-CoA (R04480, EC 2.3.1.23). Catalysed by lysophospholipid acyltransferase: NECHADRAFT_70470.
  2-Acyl-sn-glycero-3-phosphoethanolamine => sn-Glycero-3-phosphoethanolamine. 2-Acyl-sn-glycero-3-phosphoethanolamine + H2O <=> Fatty acid + sn-Glycero-3-phosphoethanolamine (R03417, EC 3.1.1.5). Catalysed by lysophospholipid hydrolase: NECHADRAFT_63972.
  CDP-diacylglycerol => Phosphatidylglycerophosphate. CDP-diacylglycerol + sn-Glycerol 3-phosphate <=> CMP + Phosphatidylglycerophosphate (R01801, EC 2.7.8.5). Catalysed by CDP-diacylglycerol---glycerol-3-phosphate 3-phosphatidyltransferase: NECHADRAFT_62562.
  Phosphatidylglycerophosphate => Phosphatidylglycerol. Phosphatidylglycerophosphate + H2O <=> Phosphatidylglycerol + Orthophosphate (R02029, EC 3.1.3.27). Catalysed by phosphatidylglycerophosphatase: NECHADRAFT_84888.
  Phosphatidylglycerol => 1,2-Diacyl-sn-glycerol + 1,2-Diacyl-sn-glycerol. Phosphatidylglycerol + H2O <=> 1,2-Diacyl-sn-glycerol + sn-Glycerol 3-phosphate (R02027, EC 3.1.4.3, 3.1.4.-). Catalysed by phospholipase C: NECHADRAFT_87247; phosphatidylglycerol phospholipase C: NECHADRAFT_41798.
  CDP-diacylglycerol + Phosphatidylglycerol => Cardiolipin. Phosphatidylglycerol + CDP-diacylglycerol <=> Cardiolipin + CMP (R02030, EC 2.7.8.41). Catalysed by cardiolipin synthase (CMP-forming): NECHADRAFT_42829.
  Cardiolipin => Monolysocardiolipin. Cardiolipin + H2O <=> Monolysocardiolipin + Fatty acid (R09038, EC 3.1.1.-). Catalysed by cardiolipin-specific phospholipase: NECHADRAFT_66366.
  Monolysocardiolipin => Cardiolipin. Acyl-CoA + Monolysocardiolipin <=> CoA + Cardiolipin (R09037, EC 2.3.1.-). Catalysed by monolysocardiolipin acyltransferase: NECHADRAFT_46704.
  CDP-diacylglycerol => 1-Phosphatidyl-D-myo-inositol. CDP-diacylglycerol + myo-Inositol <=> CMP + 1-Phosphatidyl-D-myo-inositol (R01802, EC 2.7.8.11). Catalysed by CDP-diacylglycerol--inositol 3-phosphatidyltransferase: NECHADRAFT_104023.
  1-Acylglycerophosphoinositol => 1-Phosphatidyl-D-myo-inositol. Acyl-CoA + 1-Acylglycerophosphoinositol <=> CoA + 1-Phosphatidyl-D-myo-inositol (R09034, EC 2.3.1.-). Catalysed by lysophospholipid acyltransferase: NECHADRAFT_70470.
  1-Acyl-sn-glycero-3-phosphoserine => Phosphatidylserine. Acyl-CoA + 1-Acyl-sn-glycero-3-phosphoserine <=> CoA + Phosphatidylserine (R09035, EC 2.3.1.-). Catalysed by lysophospholipid acyltransferase: NECHADRAFT_70470.
  1-Acyl-sn-glycero-3-phosphoglycerol => Phosphatidylglycerol. Acyl-CoA + 1-Acyl-sn-glycero-3-phosphoglycerol <=> CoA + Phosphatidylglycerol (R09036, EC 2.3.1.-). Catalysed by lysophospholipid acyltransferase: NECHADRAFT_70470.

## Other genes on the map
  NECHADRAFT_105559: hypothetical protein [K13333; EC 3.1.1.5]
  NECHADRAFT_61439: hypothetical protein [K13333; EC 3.1.1.5]
  NECHADRAFT_92275: hypothetical protein [K13333; EC 3.1.1.5]
  NECHADRAFT_98286: hypothetical protein [K13333; EC 3.1.1.5]

## Compounds on the reference map, across all species
Acyl-CoA; L-Serine; Acetaldehyde; sn-Glycerol 3-phosphate; Glycerone phosphate; Choline; Phosphatidylcholine; Ethanolamine; CDP-diacylglycerol; CDP-choline; Phosphatidylglycerol; Ethanolamine phosphate; Phosphatidylethanolamine; Phosphatidate; CDP-glycerol; CDP-ethanolamine; Choline phosphate; sn-Glycerol 1-phosphate; 1,2-Diacyl-sn-glycerol; sn-Glycero-3-phosphocholine; 1-Acyl-sn-glycerol 3-phosphate; 1-Phosphatidyl-D-myo-inositol; N-Methylethanolamine phosphate; sn-Glycero-3-phosphoethanolamine; Phosphatidyl-N-methylethanolamine; Acetylcholine; Phosphatidylserine; Acylglycerone phosphate; 1-Acylglycerophosphoinositol; L-Serine-phosphoethanolamine; Phosphatidylglycerophosphate; 2-Acyl-sn-glycerol 3-phosphate; 1-Acyl-sn-glycero-3-phosphocholine; 2-Acyl-sn-glycero-3-phosphocholine; Phosphatidyl-N-dimethylethanolamine; 1-Acyl-sn-glycero-3-phosphoethanolamine; 3-(O-Geranylgeranyl)-sn-glycerol 1-phosphate; 2,3-Bis-(O-geranylgeranyl)-sn-glycerol 1-phosphate; 2-Acyl-sn-glycero-3-phosphoethanolamine; 2-Acyl-sn-glycero-3-phosphoserine; Aminoacyl-phosphatidylglycerol; Cardiolipin; Triethanolamine; Diethanolamine; Phosphodimethylethanolamine; CDP-2,3-bis-(O-geranylgeranyl)-sn-glycerol; 1-Acyl-sn-glycero-3-phosphoserine; 1-Acyl-sn-glycero-3-phosphoglycerol; Monolysocardiolipin; Diacylglycerylhomoserine; Diacylglyceryl-N,N,N-trimethylhomoserine; 2,3-Bis-(O-geranylgeranyl)-sn-glycero-1-phospho-L-serine; 2,3-Bis-(O-phytanyl)-sn-glycerol 1-phosphate; Heptaprenylglyceryl phosphate; Heptaprenylglycerol; Diacetylheptaprenylglycerol

## Modules complete in this genome
  Phosphatidylcholine (PC) biosynthesis, PE => PC (M00091)
  Phosphatidylethanolamine (PE) biosynthesis, ethanolamine => PE (M00092)
  Phosphatidylethanolamine (PE) biosynthesis, PA => PS => PE (M00093)

## Related pathways
  Glycolysis / Gluconeogenesis; Glycine, serine and threonine metabolism; Glycerolipid metabolism; Inositol phosphate metabolism; Glycosylphosphatidylinositol (GPI)-anchor biosynthesis; Ether lipid metabolism; Pyruvate metabolism
